Organism: Schleiferia thermophila. Proteins placed by automatic annotation (unreviewed entries).

Member: gamma-glutamyltransferase (EC 2.3.2.2); glutathione gamma-glutamate hydrolase (EC 3.4.19.13). Genes: DES35_1011015 (A0A369ABP8)
  an N-terminal (5-L-glutamyl)-[peptide] + an alpha-amino acid = 5-L-glutamyl amino acid + an N-terminal L-alpha-aminoacyl-[peptide] [RHEA:23904]
  an S-substituted glutathione + H2O = an S-substituted L-cysteinylglycine + L-glutamate [RHEA:59468]
  glutathione + H2O = L-cysteinylglycine + L-glutamate [RHEA:28807]

Pathway: glutathione metabolism (sulfur metabolism) in Schleiferia thermophila.
